TGFB / Smad signaling
Organism: Sus scrofa. WikiPathways WP5382.
This pathway was inferred from Homo sapiens pathway WP5382.gpml (WP5382_r129730) with a 91.0% conversion rate.
Classified as: trabecular meshwork cell; transforming growth factor-beta Smad dependent signaling pathway

Regulation of TGFβ/Smad Signaling Pathway in Trabecular Meshwork (TM) cells. In this pathway, TGF-β binds to the TGF-β-type II receptor, inducing the activation of the TGF-β-type-I receptor. This induces the phosphorylation of Smad2/3 proteins which form a complex with Smad4. The translocation of this complex to the nucleus is facilitated by the TAZ protein.  Once in the nucleous, it binds to SBEs (Smad Binding Elements), promoting the transcription of TGF-beta-response genes. The inhibition of this translocation instead occurs when phosphorylated TAZ protein interacts with 14-3-3 protein preventing the formation of complex TAZ-Smad. 
The translated ECM proteins are secreted by TM cells to the extracellular space.  
This pathway is based on Figure 4 of the publication “Mutual regulation of the Hippo/Wnt/LPA/TGF-β signaling pathways and their roles in glaucoma (Review)” by Xin Wang, Guoli Huai, Hailian Wang, Yuande Liu, Ping Qi, Wei Shi, Jie Peng, Hongji Yang, Shaoping Deng, and Yi Wang.

Interactions (the order is not curated; it follows the arrows of the diagram):
1. TGF-β binds TGFBR2
2. TGFBR2 modifies TGFBR1 {P}
3. SMAD3 is converted to (SMAD2 {P}, SMAD3 {P}) (catalysed by TGFBR1 {P})
4. (SMAD2 {P}, SMAD3 {P}) -- SMAD4 (this step binds SMAD2 {P}:SMAD3 {P}:SMAD4 complex)
5. WWTR1 -- SMAD2 {P}:SMAD3 {P}:SMAD4 complex (this step binds WWTR1:SMAD2 {P}:SMAD3 {P}:SMAD4 complex)
6. WWTR1 leads to WWTR1 {P}
7. 14-3-3 (YWHAG) -- WWTR1 {P} (this step binds 14-3-3 (YWHAG):WWTR1 {P} complex)
8. WWTR1:SMAD2 {P}:SMAD3 {P}:SMAD4 complex leads to WWTR1:SMAD2 {P}:SMAD3 {P}:SMAD4 complex
9. WWTR1:SMAD2 {P}:SMAD3 {P}:SMAD4 complex binds POSTN [nucleus]
10. WWTR1:SMAD2 {P}:SMAD3 {P}:SMAD4 complex binds SPARC [nucleus]
11. WWTR1:SMAD2 {P}:SMAD3 {P}:SMAD4 complex binds SERPINE1 [nucleus]
12. WWTR1:SMAD2 {P}:SMAD3 {P}:SMAD4 complex binds CCN2 [nucleus]
13. POSTN [nucleus] -> POSTN [nucleus] (transcription/translation) (PMID 24727033)
14. POSTN [nucleus] leads to ECM degradation [nucleus] (dashed line)
15. SPARC [nucleus] -> SPARC [nucleus] (transcription/translation) (PMID 24727033)
16. SPARC [nucleus] leads to Cell adhesion [nucleus] (dashed line)
17. SERPINE1 [nucleus] -> SERPINE1 [nucleus] (transcription/translation) (PMID 22923731)
18. SERPINE1 [nucleus] leads to Proliferation [nucleus] (dashed line)
19. CCN2 [nucleus] -> CCN2 [nucleus] (transcription/translation) (PMID 22923731)
20. CCN2 [nucleus] leads to Migration [nucleus] (dashed line)
21. nucleus leads to ECM proteins (dashed line)
22. ECM proteins leads to ECM proteins

Also drawn, without a connecting line: TGFBR3; SMAD2

Genes and proteins (12): SERPINE1, WWTR1, SMAD3, SMAD2, TGFBR1, CCN2, SMAD4, SPARC, YWHAG, POSTN, TGFBR2, TGFBR3

Diagram labels: extracellular space; cytoplasm; nucleus; Under pathological conditions, ECM proteins accumulates in the extracelullar space leading to an increase in the aqueous humor outflow resistance and ocular hypertension.; TGF-β response genes; ECM proteins
Notes on components:
- TGFBR3: TGFβ type III receptor has exclusively a supporting role.
References:
- Li H et al. (2022) Extracellular Matrix Stiffness and TGFβ2 Regulate YAP/TAZ Activity in Human Trabecular Meshwork Cells. Front Cell Dev Biol. PMID 35300422
- Wordinger RJ et al. (2014) The role of TGF-β2 and bone morphogenetic proteins in the trabecular meshwork and glaucoma. J Ocul Pharmacol Ther. PMID 24517218
- Wang X et al. (2018) Mutual regulation of the Hippo/Wnt/LPA/TGF‑β signaling pathways and their roles in glaucoma (Review). Int J Mol Med. PMID 29286147
- Hachana S et al. (2022) TGF-β Superfamily Signaling in the Eye: Implications for Ocular Pathologies. Cells. PMID 35954181
- Wallace DM et al. (2014) The role of matricellular proteins in glaucoma. Matrix Biol. PMID 24727033
- Walton KL et al. (2017) Targeting TGF-β Mediated SMAD Signaling for the Prevention of Fibrosis. Front Pharmacol. PMID 28769795
- Horiguchi M et al. (2012) Matrix control of transforming growth factor-β function. J Biochem. PMID 22923731
- Wilson SE (2021) TGF beta -1, -2 and -3 in the modulation of fibrosis in the cornea and other organs. Exp Eye Res. PMID 33894227